# Protein homeostasis > autophagy > phagophore expansion > ATG8-binding cargo receptor activities > cargo receptor protein (NBR1)

Organism: Chara braunii
Source: MapMan bin assignment (PLAZA 5.0)

Genes assigned to this bin (3):
- CBR_g29958
- CBR_g3746
- CBR_g19475

Identifier: 19.3.3.1.2
Parent bin: Protein homeostasis > autophagy > phagophore expansion > ATG8-binding cargo receptor activities
